Butanoate metabolism in unclassified Clostridiales (metagenomic species pangenome msp_1357)
Subsystem of Gut microbiome atlas model msp_1357, a genome-scale metabolic model of unclassified Clostridiales (metagenomic species pangenome msp_1357). It holds 10 reactions.
The model file names no subsystems; reactions are grouped by the subsystem or pathway that their identifiers have in BiGG, VMH, KEGG or MetaCyc, so a group may be only a fragment of its pathway.

1. butyraldehyde:NAD+ oxidoreductase (CoA-acetylating), EC 1.2.1.10, 1.2.1.57
   NAD + CoA + Butanal -> NADH + H+ + Butyryl-CoA  (cytosol)

2. Butanoyl-CoA:orthophosphate butanoyltransferase, EC 2.3.1.19
   Phosphate + H+ + Butyryl-CoA <-> CoA + Butanoylphosphate  (cytosol)

3. 4-Hydroxybutanoate:NAD+ oxidoreductase, EC 1.1.1.61
   NADH + H+ + 4-Oxobutanoate -> NAD + 4-Hydroxybutanoate  (cytosol)

4. acetyl-CoA: 4-hydroxybutanoate CoA transferase, EC 2.8.3.-
   Acetyl-CoA + 4-Hydroxybutanoate <-> Acetate + 4-Hydroxybutyryl-CoA  (cytosol)

5. 4-hydroxybutyryl-CoA dehydratase, EC 4.2.1.120
   4-Hydroxybutyryl-CoA <-> H2O + 3-Butenoyl-CoA  (cytosol)

6. Vinylacetyl-CoA delta3-delta2-isomerase, EC 5.3.3.3
   3-Butenoyl-CoA <-> Crotonyl-CoA  (cytosol)

7. Acetoin:NAD+ oxidoreductase, EC 1.1.1.5, 1.1.1.4
   NADH + H+ + DTYL -> NAD + ACTN  (cytosol)

8. (S,S)-Butane-2,3-diol:NAD+ oxidoreductase, EC 1.1.1.76
   NADH + H+ + ACTN -> NAD + (S,S)-2,3-Butanediol  (cytosol)

9. (R,R)-Butane-2,3-diol:NAD+ oxidoreductase, EC 1.1.1.4
   NAD + BDOH <-> NADH + H+ + ACTN  (cytosol)

10. 3-Butyn-1-al:NAD+ oxidoreductase, EC 1.2.1.3
   H2O + NAD + 3-Butyn-1-al -> NADH + 2 H+ + 3-Butynoate  (cytosol)